Organism: Bacillus nakamurai. Proteins placed by automatic annotation (unreviewed entries).

Sub-pathway: spermidine from putrescine
Step 1 of 1: spermidine synthase (EC 2.5.1.16). Genes: speE (AXI58_01105, A0A150F4I9)
  S-adenosyl 3-(methylsulfanyl)propylamine + putrescine = S-methyl-5'-thioadenosine + spermidine + H(+) [RHEA:12721]

Pathway: spermidine biosynthesis (amine and polyamine biosynthesis) in Bacillus nakamurai.
